Organism: Medicago truncatula
Source: PlantRegMap
Method: promoter scan with the factor's binding motif, no further support

Genes with the motif in their promoter (1714):
Medtr0002s0030 Medtr0003s0160 Medtr0003s0590 Medtr0004s0510 Medtr0004s0650 Medtr0006s0160 Medtr0007s0520 Medtr0008s0120 Medtr0012s0150 Medtr0014s0440 Medtr0022s0470 Medtr0023s0340 Medtr0027s0100 Medtr0027s0120 Medtr0029s0060 Medtr0030s0160 Medtr0030s0380 Medtr0031s0130 Medtr0032s0070 Medtr0037s0250 Medtr0048s0160 Medtr0049s0100 Medtr0057s0170 Medtr0062s0040 Medtr0062s0060
Medtr0062s0090 Medtr0065s0050 Medtr0070s0080 Medtr0077s0040 Medtr0110s0020 Medtr0110s0030 Medtr0110s0040 Medtr0125s0060 Medtr0127s0040 Medtr0137s0070 Medtr0144s0020 Medtr0152s0030 Medtr0152s0050 Medtr0166s0040 Medtr0186s0030 Medtr0186s0120 Medtr0197s0090 Medtr0198s0030 Medtr0204s0040 Medtr0228s0020 Medtr0250s0040 Medtr0257s0040 Medtr0261s0010 Medtr0280s0030 Medtr0347s0040
Medtr0354s0040 Medtr0360s0010 Medtr0380s0040 Medtr0383s0010 Medtr0389s0030 Medtr0401s0030 Medtr0411s0050 Medtr0415s0060 Medtr0421s0030 Medtr0578s0020 Medtr0618s0020 Medtr0732s0020 Medtr0735s0010 Medtr0737s0030 Medtr0899s0010 Medtr0939s0010 Medtr1014s0010 Medtr1024s0010 Medtr1029s0010 Medtr1030s0010 Medtr1033s0010 Medtr1079s0020 Medtr1089s0010 Medtr1178s0010 Medtr1246s0010
Medtr1539s0010 Medtr1g006490 Medtr1g007030 Medtr1g009170 Medtr1g009180 Medtr1g012050 Medtr1g012830 Medtr1g014250 Medtr1g014340 Medtr1g016100 Medtr1g016790 Medtr1g017380 Medtr1g017390 Medtr1g017840 Medtr1g018770 Medtr1g019140 Medtr1g019150 Medtr1g019190 Medtr1g019430 Medtr1g019450 Medtr1g019460 Medtr1g019800 Medtr1g019970 Medtr1g020060 Medtr1g021310
Medtr1g021350 Medtr1g022005 Medtr1g022275 Medtr1g022405 Medtr1g022465 Medtr1g022480 Medtr1g023630 Medtr1g023810 Medtr1g025140 Medtr1g025920 Medtr1g026240 Medtr1g026710 Medtr1g027950 Medtr1g029370 Medtr1g029490 Medtr1g030340 Medtr1g030820 Medtr1g031540 Medtr1g032050 Medtr1g032400 Medtr1g032750 Medtr1g033360 Medtr1g033420 Medtr1g033450 Medtr1g033820
Medtr1g033900 Medtr1g035400 Medtr1g036120 Medtr1g036390 Medtr1g037320 Medtr1g038460 Medtr1g038797 Medtr1g041005 Medtr1g041390 Medtr1g041395 Medtr1g041495 Medtr1g041700 Medtr1g042360 Medtr1g042480 Medtr1g042670 Medtr1g044125 Medtr1g046020 Medtr1g047790 Medtr1g047950 Medtr1g048600 Medtr1g048990 Medtr1g049020 Medtr1g050318 Medtr1g050488 Medtr1g050520
Medtr1g050740 Medtr1g052530 Medtr1g052620 Medtr1g052785 Medtr1g052885 Medtr1g054380 Medtr1g054580 Medtr1g056460 Medtr1g056520 Medtr1g057810 Medtr1g058140 Medtr1g059100 Medtr1g060490 Medtr1g060570 Medtr1g061300 Medtr1g061860 Medtr1g062330 Medtr1g062340 Medtr1g062590 Medtr1g063350 Medtr1g063870 Medtr1g064017 Medtr1g064300 Medtr1g066640 Medtr1g067190
Medtr1g067520 Medtr1g067640 Medtr1g067690 Medtr1g068875 Medtr1g068945 Medtr1g068950 Medtr1g068955 Medtr1g069305 Medtr1g069385 Medtr1g069735 Medtr1g069760 Medtr1g069790 Medtr1g069860 Medtr1g070050 Medtr1g070120 Medtr1g070145 Medtr1g070430 Medtr1g070840 Medtr1g071620 Medtr1g072250 Medtr1g072690 Medtr1g073180 Medtr1g073200 Medtr1g073480 Medtr1g073490
Medtr1g073640 Medtr1g073770 Medtr1g075470 Medtr1g075710 Medtr1g076340 Medtr1g076400 Medtr1g076490 Medtr1g076610 Medtr1g076700 Medtr1g076890 Medtr1g077660 Medtr1g077850 Medtr1g078040 Medtr1g079540 Medtr1g080250 Medtr1g080770 Medtr1g080830 Medtr1g081970 Medtr1g082210 Medtr1g082760 Medtr1g082920 Medtr1g083020 Medtr1g083340 Medtr1g083460 Medtr1g083790
Medtr1g085140 Medtr1g085230 Medtr1g085265 Medtr1g085560 Medtr1g085590 Medtr1g085630 Medtr1g086740 Medtr1g086750 Medtr1g086880 Medtr1g086970 Medtr1g087510 Medtr1g088850 Medtr1g089050 Medtr1g089130 Medtr1g090010 Medtr1g090340 Medtr1g090657 Medtr1g090690 Medtr1g092540 Medtr1g093120 Medtr1g093630 Medtr1g094180 Medtr1g094615 Medtr1g095040 Medtr1g095050
Medtr1g095420 Medtr1g096880 Medtr1g096920 Medtr1g098260 Medtr1g098680 Medtr1g098960 Medtr1g100120 Medtr1g100797 Medtr1g101120 Medtr1g101240 Medtr1g101630 Medtr1g102070 Medtr1g102260 Medtr1g102900 Medtr1g103840 Medtr1g104933 Medtr1g105150 Medtr1g105425 Medtr1g105615 Medtr1g105700 Medtr1g105980 Medtr1g107375 Medtr1g107400 Medtr1g107410 Medtr1g107415
Medtr1g107485 Medtr1g107560 Medtr1g108280 Medtr1g108470 Medtr1g108510 Medtr1g108590 Medtr1g108700 Medtr1g109070 Medtr1g109500 Medtr1g109600 Medtr1g110250 Medtr1g110590 Medtr1g111240 Medtr1g111380 Medtr1g111630 Medtr1g111890 Medtr1g111980 Medtr1g112010 Medtr1g112280 Medtr1g113010 Medtr1g113750 Medtr1g113855 Medtr1g113960 Medtr1g114150 Medtr1g115145
Medtr1g115235 Medtr1g115335 Medtr1g115540 Medtr1g115790 Medtr1g116500 Medtr1g116980 Medtr2002s0010 Medtr2g005990 Medtr2g007100 Medtr2g007290 Medtr2g007350 Medtr2g008050 Medtr2g008330 Medtr2g009190 Medtr2g009890 Medtr2g010110 Medtr2g010210 Medtr2g010470 Medtr2g010630 Medtr2g011800 Medtr2g013160 Medtr2g013460 Medtr2g013880 Medtr2g014030 Medtr2g015360
Medtr2g015430 Medtr2g015875 Medtr2g016050 Medtr2g017530 Medtr2g017910 Medtr2g018260 Medtr2g018370 Medtr2g019440 Medtr2g020730 Medtr2g020750 Medtr2g020760 Medtr2g020800 Medtr2g021540 Medtr2g022840 Medtr2g023000 Medtr2g025130 Medtr2g025190 Medtr2g025200 Medtr2g025210 Medtr2g026585 Medtr2g027300 Medtr2g027340 Medtr2g027800 Medtr2g027910 Medtr2g028130
Medtr2g028270 Medtr2g028660 Medtr2g029200 Medtr2g029300 Medtr2g029800 Medtr2g029910 Medtr2g029930 Medtr2g030390 Medtr2g030450 Medtr2g031590 Medtr2g031980 Medtr2g032540 Medtr2g033370 Medtr2g033920 Medtr2g034830 Medtr2g035050 Medtr2g035110 Medtr2g035590 Medtr2g036080 Medtr2g037255 Medtr2g037290 Medtr2g037650 Medtr2g037860 Medtr2g037940 Medtr2g038250
Medtr2g038370 Medtr2g039360 Medtr2g039450 Medtr2g039940 Medtr2g040720 Medtr2g041090 Medtr2g041160 Medtr2g041470 Medtr2g041600 Medtr2g044290 Medtr2g045470 Medtr2g046810 Medtr2g047912 Medtr2g048290 Medtr2g048730 Medtr2g049400 Medtr2g050000 Medtr2g055460 Medtr2g055540 Medtr2g058450 Medtr2g058805 Medtr2g059540 Medtr2g059680 Medtr2g060030 Medtr2g060330
Medtr2g060550 Medtr2g061720 Medtr2g062360 Medtr2g062640 Medtr2g062820 Medtr2g063813 Medtr2g064120 Medtr2g064305 Medtr2g066020 Medtr2g066200 Medtr2g067770 Medtr2g068800 Medtr2g068890 Medtr2g070220 Medtr2g073420 Medtr2g073440 Medtr2g075470 Medtr2g075590 Medtr2g075740 Medtr2g075760 Medtr2g076290 Medtr2g076330 Medtr2g076340 Medtr2g076990 Medtr2g077990
Medtr2g078040 Medtr2g078740 Medtr2g078960 Medtr2g079670 Medtr2g080040 Medtr2g080220 Medtr2g081225 Medtr2g081360 Medtr2g081420 Medtr2g082185 Medtr2g082920 Medtr2g083130 Medtr2g083200 Medtr2g084000 Medtr2g084320 Medtr2g084715 Medtr2g084835 Medtr2g085370 Medtr2g086090 Medtr2g086160 Medtr2g086250 Medtr2g088080 Medtr2g088910 Medtr2g089160 Medtr2g089905
Medtr2g090095 Medtr2g090105 Medtr2g090275 Medtr2g090335 Medtr2g090575 Medtr2g090885 Medtr2g091025 Medtr2g095050 Medtr2g096030 Medtr2g097800 Medtr2g098330 Medtr2g098470 Medtr2g098520 Medtr2g098910 Medtr2g099115 Medtr2g099540 Medtr2g099710 Medtr2g099980 Medtr2g100050 Medtr2g100400 Medtr2g100410 Medtr2g100460 Medtr2g101320 Medtr2g102370 Medtr2g102450
Medtr2g102640 Medtr2g103590 Medtr2g103770 Medtr2g103870 Medtr2g105770 Medtr2g105930 Medtr2g435250 Medtr2g435550 Medtr2g435640 Medtr2g436080 Medtr2g436990 Medtr2g437800 Medtr2g438380 Medtr2g439220 Medtr2g450740 Medtr2g450790 Medtr2g451070 Medtr3g005480 Medtr3g006480 Medtr3g007510 Medtr3g007710 Medtr3g007740 Medtr3g009370 Medtr3g011090 Medtr3g011420
Medtr3g012020 Medtr3g012050 Medtr3g012060 Medtr3g012560 Medtr3g013750 Medtr3g016210 Medtr3g019030 Medtr3g019070 Medtr3g019820 Medtr3g021180 Medtr3g022750 Medtr3g024150 Medtr3g024330 Medtr3g024340 Medtr3g024360 Medtr3g024380 Medtr3g025550 Medtr3g025580 Medtr3g026030 Medtr3g026050 Medtr3g026960 Medtr3g027120 Medtr3g027870 Medtr3g027880 Medtr3g027950
Medtr3g028610 Medtr3g030280 Medtr3g030450 Medtr3g031290 Medtr3g031360 Medtr3g031770 Medtr3g033050 Medtr3g039990 Medtr3g040300 Medtr3g040470 Medtr3g045050 Medtr3g045180 Medtr3g045450 Medtr3g045770 Medtr3g046443 Medtr3g047540 Medtr3g047590 Medtr3g047715 Medtr3g048785 Medtr3g049935 Medtr3g050860 Medtr3g051060 Medtr3g052180 Medtr3g053000 Medtr3g054220
Medtr3g055310 Medtr3g055445 Medtr3g055590 Medtr3g056250 Medtr3g057910 Medtr3g058780 Medtr3g058820 Medtr3g060880 Medtr3g061450 Medtr3g061490 Medtr3g062180 Medtr3g062490 Medtr3g062590 Medtr3g062850 Medtr3g062930 Medtr3g063230 Medtr3g063940 Medtr3g063970 Medtr3g064240 Medtr3g064270 Medtr3g064550 Medtr3g064935 Medtr3g065010 Medtr3g065610 Medtr3g065830
Medtr3g069780 Medtr3g070315 Medtr3g070430 Medtr3g072180 Medtr3g072260 Medtr3g072600 Medtr3g072810 Medtr3g072820 Medtr3g072920 Medtr3g073100 Medtr3g073240 Medtr3g073340 Medtr3g073370 Medtr3g073390 Medtr3g074530 Medtr3g074980 Medtr3g075030 Medtr3g075280 Medtr3g076530 Medtr3g076540 Medtr3g077080 Medtr3g077220 Medtr3g077400 Medtr3g077500 Medtr3g077610
Medtr3g078110 Medtr3g078643 Medtr3g078820 Medtr3g079210 Medtr3g079270 Medtr3g079420 Medtr3g081580 Medtr3g081630 Medtr3g082090 Medtr3g082160 Medtr3g082810 Medtr3g084340 Medtr3g084690 Medtr3g084740 Medtr3g085410 Medtr3g085570 Medtr3g086950 Medtr3g087150 Medtr3g087300 Medtr3g087310 Medtr3g087390 Medtr3g087790 Medtr3g087900 Medtr3g088160 Medtr3g088610
Medtr3g088635 Medtr3g088650 Medtr3g088755 Medtr3g088775 Medtr3g088845 Medtr3g089950 Medtr3g090820 Medtr3g091550 Medtr3g091770 Medtr3g091830 Medtr3g092220 Medtr3g092370 Medtr3g092710 Medtr3g093060 Medtr3g093430 Medtr3g093520 Medtr3g093870 Medtr3g093910 Medtr3g094800 Medtr3g095010 Medtr3g095020 Medtr3g095750 Medtr3g096110 Medtr3g096280 Medtr3g096680
Medtr3g096950 Medtr3g097080 Medtr3g097420 Medtr3g098060 Medtr3g098750 Medtr3g098780 Medtr3g100320 Medtr3g100550 Medtr3g100570 Medtr3g101650 Medtr3g101700 Medtr3g101930 Medtr3g103500 Medtr3g104080 Medtr3g104110 Medtr3g104260 Medtr3g104270 Medtr3g104420 Medtr3g104900 Medtr3g105230 Medtr3g105520 Medtr3g106470 Medtr3g106680 Medtr3g106770 Medtr3g107717
Medtr3g108150 Medtr3g108415 Medtr3g108450 Medtr3g108670 Medtr3g108780 Medtr3g109100 Medtr3g109450 Medtr3g109690 Medtr3g109950 Medtr3g110202 Medtr3g110230 Medtr3g110350 Medtr3g110600 Medtr3g111020 Medtr3g111900 Medtr3g111950 Medtr3g112090 Medtr3g112430 Medtr3g112490 Medtr3g112500 Medtr3g113110 Medtr3g113260 Medtr3g113785 Medtr3g113860 Medtr3g113870
Medtr3g114180 Medtr3g114190 Medtr3g114470 Medtr3g114700 Medtr3g115250 Medtr3g117010 Medtr3g117290 Medtr3g117320 Medtr3g117390 Medtr3g118090 Medtr3g118350 Medtr3g118390 Medtr3g118510 Medtr3g434890 Medtr3g434960 Medtr3g436320 Medtr3g436330 Medtr3g436990 Medtr3g437000 Medtr3g437740 Medtr3g438030 Medtr3g438140 Medtr3g438170 Medtr3g448960 Medtr3g449480
Medtr3g449790 Medtr3g450310 Medtr3g450710 Medtr3g451090 Medtr3g451160 Medtr3g452210 Medtr3g452260 Medtr3g462930 Medtr3g463940 Medtr3g463950 Medtr3g463960 Medtr3g463970 Medtr3g464470 Medtr3g464770 Medtr3g465210 Medtr3g466220 Medtr3g466810 Medtr3g467080 Medtr3g498775 Medtr4g005860 Medtr4g006650 Medtr4g007400 Medtr4g007570 Medtr4g007580 Medtr4g007850
Medtr4g008470 Medtr4g009410 Medtr4g009910 Medtr4g009920 Medtr4g010820 Medtr4g011690 Medtr4g012860 Medtr4g013235 Medtr4g014680 Medtr4g014770 Medtr4g016730 Medtr4g017200 Medtr4g017880 Medtr4g019030 Medtr4g019040 Medtr4g021057 Medtr4g022350 Medtr4g022520 Medtr4g024570 Medtr4g025850 Medtr4g026610 Medtr4g027305 Medtr4g027410 Medtr4g027415 Medtr4g028640
Medtr4g028830 Medtr4g029130 Medtr4g029380 Medtr4g029480 Medtr4g030930 Medtr4g032510 Medtr4g033230 Medtr4g033320 Medtr4g035980 Medtr4g036030 Medtr4g036170 Medtr4g036550 Medtr4g037105 Medtr4g037710 Medtr4g039340 Medtr4g040480 Medtr4g043700 Medtr4g044663 Medtr4g045667 Medtr4g045723 Medtr4g045810 Medtr4g045853 Medtr4g046043 Medtr4g046707 Medtr4g048520
Medtr4g049450 Medtr4g049670 Medtr4g049910 Medtr4g051380 Medtr4g051640 Medtr4g052070 Medtr4g052850 Medtr4g053180 Medtr4g053883 Medtr4g055410 Medtr4g056510 Medtr4g057500 Medtr4g058005 Medtr4g058030 Medtr4g058860 Medtr4g059400 Medtr4g061090 Medtr4g061240 Medtr4g063695 Medtr4g063925 Medtr4g064480 Medtr4g064947 Medtr4g064987 Medtr4g065960 Medtr4g066110
Medtr4g067320 Medtr4g068700 Medtr4g069390 Medtr4g069500 Medtr4g069930 Medtr4g070810 Medtr4g071600 Medtr4g071660 Medtr4g072020 Medtr4g073950 Medtr4g074200 Medtr4g074230 Medtr4g074350 Medtr4g075100 Medtr4g075120 Medtr4g075230 Medtr4g075290 Medtr4g075333 Medtr4g075570 Medtr4g076830 Medtr4g077520 Medtr4g078160 Medtr4g078300 Medtr4g079630 Medtr4g080120
Medtr4g080290 Medtr4g081030 Medtr4g081310 Medtr4g081940 Medtr4g082210 Medtr4g082290 Medtr4g083190 Medtr4g084050 Medtr4g084870 Medtr4g086170 Medtr4g086370 Medtr4g087360 Medtr4g087530 Medtr4g087600 Medtr4g087620 Medtr4g088010 Medtr4g088390 Medtr4g088400 Medtr4g088440 Medtr4g088760 Medtr4g088930 Medtr4g091370 Medtr4g091520 Medtr4g092010 Medtr4g092040
Medtr4g092690 Medtr4g092790 Medtr4g093530 Medtr4g093535 Medtr4g093920 Medtr4g093970 Medtr4g094228 Medtr4g094232 Medtr4g094245 Medtr4g094315 Medtr4g094340 Medtr4g094405 Medtr4g094438 Medtr4g094472 Medtr4g094755 Medtr4g095062 Medtr4g095450 Medtr4g097120 Medtr4g098700 Medtr4g100480 Medtr4g100750 Medtr4g100810 Medtr4g100860 Medtr4g101685 Medtr4g101880
Medtr4g101940 Medtr4g102010 Medtr4g102750 Medtr4g103680 Medtr4g103730 Medtr4g103740 Medtr4g103770 Medtr4g103785 Medtr4g103930 Medtr4g104060 Medtr4g104860 Medtr4g105220 Medtr4g105250 Medtr4g105480 Medtr4g105610 Medtr4g106380 Medtr4g106950 Medtr4g107330 Medtr4g108270 Medtr4g108670 Medtr4g108760 Medtr4g109450 Medtr4g109610 Medtr4g109700 Medtr4g109750
Medtr4g109950 Medtr4g110010 Medtr4g112810 Medtr4g113170 Medtr4g113270 Medtr4g113345 Medtr4g113960 Medtr4g114647 Medtr4g114920 Medtr4g114970 Medtr4g115140 Medtr4g115230 Medtr4g116870 Medtr4g117360 Medtr4g117370 Medtr4g117770 Medtr4g117780 Medtr4g117810 Medtr4g117820 Medtr4g117880 Medtr4g119110 Medtr4g119330 Medtr4g121540 Medtr4g122770 Medtr4g122970
Medtr4g123460 Medtr4g123880 Medtr4g123885 Medtr4g124030 Medtr4g124670 Medtr4g125770 Medtr4g125800 Medtr4g126260 Medtr4g127690 Medtr4g127790 Medtr4g127950 Medtr4g127960 Medtr4g129690 Medtr4g130500 Medtr4g130770 Medtr4g131700 Medtr4g131940 Medtr4g132310 Medtr4g132350 Medtr4g132490 Medtr4g132967 Medtr4g133070 Medtr4g133320 Medtr4g134220 Medtr4g485520
Medtr5g004800 Medtr5g005130 Medtr5g005180 Medtr5g005330 Medtr5g005440 Medtr5g006030 Medtr5g007090 Medtr5g007250 Medtr5g007310 Medtr5g007717 Medtr5g007730 Medtr5g007880 Medtr5g008310 Medtr5g008580 Medtr5g009535 Medtr5g011200 Medtr5g012460 Medtr5g012880 Medtr5g012990 Medtr5g013370 Medtr5g014070 Medtr5g014470 Medtr5g015180 Medtr5g015830 Medtr5g016090
Medtr5g016410 Medtr5g018070 Medtr5g018130 Medtr5g018980 Medtr5g019300 Medtr5g020480 Medtr5g020510 Medtr5g021150 Medtr5g021210 Medtr5g021820 Medtr5g021840 Medtr5g022130 Medtr5g022720 Medtr5g022810 Medtr5g022950 Medtr5g024560 Medtr5g025090 Medtr5g025170 Medtr5g025280 Medtr5g025370 Medtr5g025650 Medtr5g027550 Medtr5g027580 Medtr5g029495 Medtr5g029680
Medtr5g029875 Medtr5g029950 Medtr5g031160 Medtr5g031840 Medtr5g032240 Medtr5g032400 Medtr5g032420 Medtr5g034370 Medtr5g035770 Medtr5g036410 Medtr5g036490 Medtr5g036510 Medtr5g036680 Medtr5g036750 Medtr5g037120 Medtr5g037600 Medtr5g037830 Medtr5g037850 Medtr5g038860 Medtr5g038910 Medtr5g039130 Medtr5g039190 Medtr5g039470 Medtr5g040230 Medtr5g041120
Medtr5g041530 Medtr5g041910 Medtr5g042200 Medtr5g042480 Medtr5g043080 Medtr5g043450 Medtr5g043560 Medtr5g043650 Medtr5g044650 Medtr5g045020 Medtr5g045880 Medtr5g046440 Medtr5g046610 Medtr5g047240 Medtr5g048180 Medtr5g049560 Medtr5g049620 Medtr5g049800 Medtr5g053280 Medtr5g053290 Medtr5g055310 Medtr5g055770 Medtr5g058890 Medtr5g059640 Medtr5g059820
Medtr5g060570 Medtr5g062370 Medtr5g064600 Medtr5g065145 Medtr5g066183 Medtr5g066330 Medtr5g066560 Medtr5g067430 Medtr5g067640 Medtr5g067815 Medtr5g067840 Medtr5g070380 Medtr5g070450 Medtr5g071225 Medtr5g071540 Medtr5g071980 Medtr5g073440 Medtr5g074850 Medtr5g075100 Medtr5g075210 Medtr5g075370 Medtr5g075540 Medtr5g075850 Medtr5g076480 Medtr5g076540
Medtr5g076800 Medtr5g076990 Medtr5g077580 Medtr5g077630 Medtr5g077750 Medtr5g077920 Medtr5g080160 Medtr5g080640 Medtr5g080950 Medtr5g081280 Medtr5g081450 Medtr5g081460 Medtr5g081730 Medtr5g081760 Medtr5g081820 Medtr5g082360 Medtr5g082610 Medtr5g084455 Medtr5g084650 Medtr5g084810 Medtr5g085370 Medtr5g085580 Medtr5g085690 Medtr5g087400 Medtr5g088170
Medtr5g088180 Medtr5g089170 Medtr5g089330 Medtr5g089580 Medtr5g090040 Medtr5g092120 Medtr5g092360 Medtr5g092450 Medtr5g092460 Medtr5g092945 Medtr5g093520 Medtr5g094400 Medtr5g094650 Medtr5g095070 Medtr5g095330 Medtr5g095530 Medtr5g095620 Medtr5g095650 Medtr5g095720 Medtr5g096430 Medtr5g096520 Medtr5g097000 Medtr5g097180 Medtr5g097260 Medtr5g097320
Medtr5g097710 Medtr5g098020 Medtr5g098060 Medtr5g098610 Medtr5g459020 Medtr6g003930 Medtr6g003940 Medtr6g004290 Medtr6g004860 Medtr6g005210 Medtr6g005220 Medtr6g007070 Medtr6g007170 Medtr6g007697 Medtr6g007757 Medtr6g008220 Medtr6g008880 Medtr6g009097 Medtr6g009110 Medtr6g009260 Medtr6g009720 Medtr6g011090 Medtr6g011210 Medtr6g011250 Medtr6g011290
Medtr6g011340 Medtr6g012220 Medtr6g012230 Medtr6g012590 Medtr6g012635 Medtr6g013425 Medtr6g013485 Medtr6g013910 Medtr6g014365 Medtr6g014795 Medtr6g015240 Medtr6g015260 Medtr6g016160 Medtr6g016275 Medtr6g016380 Medtr6g016650 Medtr6g016845 Medtr6g017150 Medtr6g018720 Medtr6g018770 Medtr6g018930 Medtr6g021530 Medtr6g021740 Medtr6g021860 Medtr6g022100
Medtr6g022310 Medtr6g022700 Medtr6g022770 Medtr6g023070 Medtr6g023190 Medtr6g023380 Medtr6g023885 Medtr6g024055 Medtr6g024175 Medtr6g024220 Medtr6g025135 Medtr6g025730 Medtr6g025790 Medtr6g026730 Medtr6g026900 Medtr6g026910 Medtr6g027090 Medtr6g027590 Medtr6g027630 Medtr6g032960 Medtr6g033115 Medtr6g033355 Medtr6g033765 Medtr6g033830 Medtr6g033870
Medtr6g036580 Medtr6g036610 Medtr6g037220 Medtr6g037720 Medtr6g037780 Medtr6g037960 Medtr6g038080 Medtr6g039460 Medtr6g040230 Medtr6g040270 Medtr6g041950 Medtr6g042660 Medtr6g043350 Medtr6g043510 Medtr6g043890 Medtr6g045030 Medtr6g045083 Medtr6g045327 Medtr6g045333 Medtr6g045353 Medtr6g047760 Medtr6g048140 Medtr6g052450 Medtr6g052720 Medtr6g053090
Medtr6g054080 Medtr6g054890 Medtr6g060410 Medtr6g065690 Medtr6g066090 Medtr6g068820 Medtr6g069840 Medtr6g071210 Medtr6g072510 Medtr6g072650 Medtr6g072855 Medtr6g074600 Medtr6g075170 Medtr6g075400 Medtr6g076045 Medtr6g077350 Medtr6g077740 Medtr6g078050 Medtr6g078815 Medtr6g078875 Medtr6g080490 Medtr6g080910 Medtr6g082450 Medtr6g084560 Medtr6g084740
Medtr6g086210 Medtr6g086270 Medtr6g086505 Medtr6g086635 Medtr6g087140 Medtr6g088405 Medtr6g088685 Medtr6g088930 Medtr6g090060 Medtr6g090405 Medtr6g091720 Medtr6g091840 Medtr6g091850 Medtr6g091960 Medtr6g093060 Medtr6g406210 Medtr6g445140 Medtr6g453060 Medtr6g471010 Medtr6g471190 Medtr6g477860 Medtr6g488240 Medtr7g007760 Medtr7g007840 Medtr7g008040
Medtr7g008090 Medtr7g010700 Medtr7g010710 Medtr7g011100 Medtr7g011133 Medtr7g011310 Medtr7g011340 Medtr7g011840 Medtr7g012800 Medtr7g014610 Medtr7g015180 Medtr7g015190 Medtr7g015870 Medtr7g016630 Medtr7g016720 Medtr7g016780 Medtr7g017090 Medtr7g017280 Medtr7g017425 Medtr7g017430 Medtr7g018590 Medtr7g018650 Medtr7g022090 Medtr7g022640 Medtr7g022790
Medtr7g024030 Medtr7g025820 Medtr7g026090 Medtr7g026310 Medtr7g026500 Medtr7g026650 Medtr7g028468 Medtr7g029070 Medtr7g030070 Medtr7g032720 Medtr7g033415 Medtr7g034030 Medtr7g034340 Medtr7g035350 Medtr7g038690 Medtr7g039380 Medtr7g045510 Medtr7g050345 Medtr7g050990 Medtr7g051130 Medtr7g052740 Medtr7g053310 Medtr7g055590 Medtr7g055600 Medtr7g056137
Medtr7g056243 Medtr7g056390 Medtr7g056417 Medtr7g056473 Medtr7g056570 Medtr7g056717 Medtr7g056747 Medtr7g057530 Medtr7g057540 Medtr7g058430 Medtr7g058440 Medtr7g058460 Medtr7g058520 Medtr7g058710 Medtr7g059380 Medtr7g059480 Medtr7g060350 Medtr7g060880 Medtr7g061980 Medtr7g062100 Medtr7g062540 Medtr7g062900 Medtr7g063560 Medtr7g063730 Medtr7g064980
Medtr7g065270 Medtr7g065630 Medtr7g066040 Medtr7g066280 Medtr7g066290 Medtr7g066360 Medtr7g066400 Medtr7g066570 Medtr7g066860 Medtr7g067800 Medtr7g068190 Medtr7g068940 Medtr7g069080 Medtr7g069450 Medtr7g069840 Medtr7g069850 Medtr7g069890 Medtr7g070425 Medtr7g072270 Medtr7g072590 Medtr7g072960 Medtr7g073060 Medtr7g073160 Medtr7g073340 Medtr7g073520
Medtr7g073680 Medtr7g074390 Medtr7g075430 Medtr7g075470 Medtr7g077040 Medtr7g077215 Medtr7g077840 Medtr7g078420 Medtr7g078880 Medtr7g078900 Medtr7g079200 Medtr7g079290 Medtr7g079940 Medtr7g079970 Medtr7g080320 Medtr7g080530 Medtr7g080740 Medtr7g080935 Medtr7g081050 Medtr7g082520 Medtr7g082910 Medtr7g083210 Medtr7g084610 Medtr7g085080 Medtr7g085940
Medtr7g086080 Medtr7g086240 Medtr7g086700 Medtr7g086810 Medtr7g087370 Medtr7g088420 Medtr7g088440 Medtr7g088780 Medtr7g089240 Medtr7g090050 Medtr7g090150 Medtr7g090500 Medtr7g090540 Medtr7g090890 Medtr7g091510 Medtr7g092240 Medtr7g092350 Medtr7g092380 Medtr7g092510 Medtr7g093490 Medtr7g093560 Medtr7g093820 Medtr7g095380 Medtr7g095550 Medtr7g095590
Medtr7g096120 Medtr7g096970 Medtr7g098390 Medtr7g099880 Medtr7g100150 Medtr7g100200 Medtr7g100450 Medtr7g100790 Medtr7g101270 Medtr7g102158 Medtr7g102770 Medtr7g103020 Medtr7g103390 Medtr7g103610 Medtr7g103910 Medtr7g104290 Medtr7g104700 Medtr7g104870 Medtr7g104880 Medtr7g104890 Medtr7g105100 Medtr7g106420 Medtr7g106440 Medtr7g106560 Medtr7g106900
Medtr7g106910 Medtr7g107670 Medtr7g108350 Medtr7g108530 Medtr7g109250 Medtr7g110415 Medtr7g110590 Medtr7g110660 Medtr7g111710 Medtr7g111740 Medtr7g112150 Medtr7g112600 Medtr7g112615 Medtr7g113100 Medtr7g113250 Medtr7g113405 Medtr7g113980 Medtr7g114500 Medtr7g115050 Medtr7g115300 Medtr7g115350 Medtr7g115470 Medtr7g116350 Medtr7g117745 Medtr7g118040
Medtr7g118300 Medtr7g118365 Medtr7g406750 Medtr7g406860 Medtr7g407160 Medtr7g444870 Medtr7g446070 Medtr7g446090 Medtr7g461410 Medtr7g498260 Medtr8g005920 Medtr8g006635 Medtr8g006755 Medtr8g006850 Medtr8g006870 Medtr8g007235 Medtr8g007420 Medtr8g007440 Medtr8g009080 Medtr8g009260 Medtr8g009950 Medtr8g009980 Medtr8g009990 Medtr8g010070 Medtr8g010350
Medtr8g011260 Medtr8g012340 Medtr8g012610 Medtr8g012815 Medtr8g012985 Medtr8g013030 Medtr8g013560 Medtr8g015730 Medtr8g015740 Medtr8g015780 Medtr8g015940 Medtr8g016080 Medtr8g016090 Medtr8g016130 Medtr8g017590 Medtr8g017630 Medtr8g018040 Medtr8g018750 Medtr8g019650 Medtr8g019730 Medtr8g020410 Medtr8g020870 Medtr8g021030 Medtr8g021390 Medtr8g022400
Medtr8g023050 Medtr8g023220 Medtr8g023560 Medtr8g024090 Medtr8g024160 Medtr8g027540 Medtr8g027640 Medtr8g028040 Medtr8g028355 Medtr8g028490 Medtr8g028665 Medtr8g028685 Medtr8g028815 Medtr8g028820 Medtr8g028905 Medtr8g030930 Medtr8g031240 Medtr8g032060 Medtr8g032470 Medtr8g032950 Medtr8g033010 Medtr8g033110 Medtr8g035780 Medtr8g037300 Medtr8g037910
Medtr8g038360 Medtr8g038745 Medtr8g039270 Medtr8g039560 Medtr8g039800 Medtr8g040070 Medtr8g040120 Medtr8g042400 Medtr8g042510 Medtr8g042900 Medtr8g045070 Medtr8g045560 Medtr8g046220 Medtr8g052517 Medtr8g052570 Medtr8g055950 Medtr8g057697 Medtr8g057880 Medtr8g058775 Medtr8g058995 Medtr8g059190 Medtr8g059495 Medtr8g059560 Medtr8g061010 Medtr8g061230
Medtr8g062300 Medtr8g063010 Medtr8g063380 Medtr8g063550 Medtr8g064470 Medtr8g064590 Medtr8g065040 Medtr8g066245 Medtr8g066470 Medtr8g066610 Medtr8g066730 Medtr8g066760 Medtr8g067280 Medtr8g067570 Medtr8g068030 Medtr8g069250 Medtr8g069360 Medtr8g069525 Medtr8g069580 Medtr8g069600 Medtr8g069840 Medtr8g069905 Medtr8g070690 Medtr8g071060 Medtr8g071100
Medtr8g071270 Medtr8g072250 Medtr8g072360 Medtr8g073110 Medtr8g073900 Medtr8g074903 Medtr8g075290 Medtr8g075430 Medtr8g076210 Medtr8g076260 Medtr8g076372 Medtr8g076390 Medtr8g077115 Medtr8g077185 Medtr8g077760 Medtr8g077770 Medtr8g077780 Medtr8g077860 Medtr8g078710 Medtr8g078770 Medtr8g079820 Medtr8g079870 Medtr8g080690 Medtr8g080740 Medtr8g081600
Medtr8g085360 Medtr8g085430 Medtr8g085870 Medtr8g085910 Medtr8g086290 Medtr8g087470 Medtr8g087650 Medtr8g088080 Medtr8g088520 Medtr8g088920 Medtr8g089115 Medtr8g089200 Medtr8g090135 Medtr8g090230 Medtr8g091340 Medtr8g091560 Medtr8g092090 Medtr8g092840 Medtr8g093480 Medtr8g095130 Medtr8g095235 Medtr8g096670 Medtr8g097390 Medtr8g097400 Medtr8g098390
Medtr8g098420 Medtr8g098695 Medtr8g098815 Medtr8g099150 Medtr8g099365 Medtr8g101480 Medtr8g102000 Medtr8g102050 Medtr8g103400 Medtr8g103730 Medtr8g103800 Medtr8g103850 Medtr8g103880 Medtr8g105630 Medtr8g105720 Medtr8g106530 Medtr8g107150 Medtr8g432460 Medtr8g442420 Medtr8g442660 Medtr8g445130 Medtr8g446010 Medtr8g446960 Medtr8g447060 Medtr8g447310
Medtr8g447370 Medtr8g461160 Medtr8g461270 Medtr8g463280 Medtr8g463610 Medtr8g464440 Medtr8g464490 Medtr8g467220 Medtr8g467380 Medtr8g468570 Medtr8g469150 Medtr8g469710 Medtr8g469830 Medtr8g470010

Regulon: Medtr1g021400 targets
